A KEGG organism pathway
Organism: Polymorphum gilvum (Prokaryotes > Bacteria > Alphaproteobacteria > Polymorphum)
Genes are placed on KEGG's reference pathway by orthology. The organism may not use every step.

## Reactions
* Phosphonoacetaldehyde => Acetaldehyde. Phosphonoacetaldehyde + H2O <=> Acetaldehyde + Orthophosphate (R00747, EC 3.11.1.1). Catalysed by phosphonoacetaldehyde hydrolase: phnX (SL003B_3090).
* Methylphosphonate => alpha-D-Ribose 1-methylphosphonate 5-triphosphate. ATP + Methylphosphonate <=> alpha-D-Ribose 1-methylphosphonate 5-triphosphate + Adenine (R10185, EC 2.7.8.37). Catalysed by alpha-D-ribose 1-methylphosphonate 5-triphosphate synthase subunit PhnL: SL003B_0423; alpha-D-ribose 1-methylphosphonate 5-triphosphate synthase subunit PhnI: phnI (SL003B_0426); alpha-D-ribose 1-methylphosphonate 5-triphosphate synthase subunit PhnH: SL003B_0427; alpha-D-ribose 1-methylphosphonate 5-triphosphate synthase subunit PhnG: phnG (SL003B_0428).
* alpha-D-Ribose 1-methylphosphonate 5-triphosphate => alpha-D-Ribose 1-methylphosphonate 5-phosphate. alpha-D-Ribose 1-methylphosphonate 5-triphosphate + H2O <=> alpha-D-Ribose 1-methylphosphonate 5-phosphate + Diphosphate (R10186, EC 3.6.1.63). Catalysed by alpha-D-ribose 1-methylphosphonate 5-triphosphate diphosphatase: phnM (SL003B_0421).
* alpha-D-Ribose 1-methylphosphonate 5-phosphate => Methane + alpha-D-Ribose 1,2-cyclic phosphate 5-phosphate. alpha-D-Ribose 1-methylphosphonate 5-phosphate + S-Adenosyl-L-methionine + Reduced acceptor <=> alpha-D-Ribose 1,2-cyclic phosphate 5-phosphate + Methane + L-Methionine + 5'-Deoxyadenosine + Acceptor (R10204, EC 4.7.1.1). Catalysed by alpha-D-ribose 1-methylphosphonate 5-phosphate C-P lyase: phnJ (SL003B_0425).
* alpha-D-Ribose 1,2-cyclic phosphate 5-phosphate => D-Ribose 1,5-bisphosphate. alpha-D-Ribose 1,2-cyclic phosphate 5-phosphate + H2O <=> D-Ribose 1,5-bisphosphate (R10205, EC 3.1.4.55). Catalysed by phosphoribosyl 1,2-cyclic phosphate phosphodiesterase: SL003B_2284.
* N-Monomethyl-2-aminoethylphosphonate => Phosphonoacetaldehyde. N-Monomethyl-2-aminoethylphosphonate + Oxygen + H2O <=> Phosphonoacetaldehyde + Methylamine + Hydrogen peroxide (R13384, EC 1.5.3.27). Catalysed by 2-(methylaminoethyl)phosphonate oxidase: SL003B_3089.
* 2-Aminoethylphosphonate => Phosphonoacetaldehyde. 2-Aminoethylphosphonate + Oxygen + H2O <=> Phosphonoacetaldehyde + Ammonia + Hydrogen peroxide (R13389, EC 1.5.3.27). Catalysed by 2-(methylaminoethyl)phosphonate oxidase: SL003B_3089.

## Compounds on the reference map, across all species
Pyruvate; Acetate; Glycine; Formate; Phosphoenolpyruvate; Acetaldehyde; D-Ribose 5-phosphate; D-Ribose 1,5-bisphosphate; Methane; 3-Phosphonopyruvate; Phosphonoacetaldehyde; 2-Aminoethylphosphonate; L-Phosphinothricin; 2-Amino-3-phosphonopropanoate; CMP-2-aminoethylphosphonate; CMP-N-trimethyl-2-aminoethylphosphonate; Diacylglyceryl-2-aminoethylphosphonate; Diacylglyceryl-N-trimethyl-2-aminoethylphosphonate; Lipophosphonoglycan; (2-Amino-1-hydroxyethyl)phosphonate; N-Monomethyl-2-aminoethylphosphonate; N-Dimethyl-2-aminoethylphosphonate; Ceramide 2-aminoethylphosphonate; Phosphonoacetate; Ciliatocholate; 1-Carboxyvinyl carboxyphosphonate; 3-(Hydrohydroxyphosphoryl)pyruvate; 2-Hydroxyethylphosphonate; Hydroxymethylphosphonate; Phosphonoformate; Bialaphos; N-Trimethyl-2-aminoethylphosphonate; Rhizocticin B; 2-Oxo-4-phosphonobutanoate; FR 900098; Formylphosphonate; Rhizocticin A; Phosphonoformyl-CMP; 2-Phosphinomethylmalate; Deamino-alpha-keto-demethylphosphinothricin; N-Acetyldemethylphosphinothricin; N-Acetyldemethylphosphinothricin tripeptide; N-Acetylbialaphos; N-Acetylphosphinothricin; Rhizocticin C; Rhizocticin D; Demethylphosphinothricin; Methylphosphonate; alpha-D-Ribose 1-methylphosphonate 5-triphosphate; alpha-D-Ribose 1-methylphosphonate 5-phosphate; alpha-D-Ribose 1,2-cyclic phosphate 5-phosphate; D-Ribose 2,5-bisphosphate; 3-Phosphinomethylmalate; 2-Acetamidoethylphosphonate; N-Ethylacetamide; (R)-2-(Phosphonomethyl)malate; (1R)-(2-Amino-1-hydroxyethyl)phosphonate

Name of this pathway: Phosphonate and phosphinate metabolism - Polymorphum gilvum
KEGG pathway pgv00440
Class: Metabolism > Metabolism of other amino acids

Natural products containing carbon-phosphorous bonds, so-called C-P compounds, are derivatives of phosphonate and phosphinate with substitution of alkyl group for hydrogen of phosphorus-hydrogen bonds. C-P compounds have been found in many organisms, but only protists and bacteria, mostly Actinobacteria, have biosynthetic capacity. A common reaction in the biosynthetic pathway is C-P bond forming reaction from phosphoenolpyruvate (PEP) to phosphonopyruvate (PnPy) catalyzed by PEP phosphomutase. 2-Aminoethylphosphonate (AEP) is the most abundant C-P compound in the natural world. AEP derivatives include phosphonoprotein, phosphonoglycan, and phosphonolipid. Other known C-P compounds are bioactive substances used in medicine (antibiotics) and agriculture (herbicide) such as fosfomycin, FR-33289, rhizocticin, and bialaphos.

## Related pathways
* Glycolysis / Gluconeogenesis; Pentose phosphate pathway; Glycine, serine and threonine metabolism
